# Primary bile acid biosynthesis - Anolis carolinensis (green anole)
KEGG pathway acs00120
Organism: Anolis carolinensis (green anole) (Eukaryotes > Animals > Reptiles > Squamata)
Genes are placed on KEGG's reference pathway by orthology. The organism may not use every step.
Class: Metabolism > Lipid metabolism

Bile acids are steroid carboxylic acids derived from cholesterol in vertebrates. The primary bile acids, cholic acid and chenodeoxycholic acid, are synthesized in the liver and conjugated with taurine or glycine before secretion via bile into the intestine. The conversion from cholesterol to cholic and chenodeoxycholic acids involves four steps: 1) the initiation of synthesis by 7alpha-hydroxylation of sterol precursors, 2) further modifications to the ring structures, 3) side-chain oxidation and shortening (cleavage) by three carbons, and 4) conjugation of the bile acid with taurine or glycine.

## beta-Oxidation, peroxisome, tri/dihydroxycholestanoyl-CoA => choloyl/chenodeoxycholoyl-CoA (module M00862, complete in this genome)
(1) (25S)-3alpha,7alpha,12alpha-Trihydroxy-5beta-cholestan-26-oyl-CoA => (24E)-3alpha,7alpha,12alpha-Trihydroxy-5beta-cholest-24-enoyl-CoA. (25S)-3alpha,7alpha,12alpha-Trihydroxy-5beta-cholestan-26-oyl-CoA + Acceptor <=> (24E)-3alpha,7alpha,12alpha-Trihydroxy-5beta-cholest-24-enoyl-CoA + Reduced acceptor (R08735, EC 1.17.99.3). Catalysed by 3alpha,7alpha,12alpha-trihydroxy-5beta-cholestanoyl-CoA 24-hydroxylase: acox2 (100556696).
(2) (24E)-3alpha,7alpha,12alpha-Trihydroxy-5beta-cholest-24-enoyl-CoA => (24R,25R)-3alpha,7alpha,12alpha,24-Tetrahydroxy-5beta-cholestanoyl-CoA. (24R,25R)-3alpha,7alpha,12alpha,24-Tetrahydroxy-5beta-cholestanoyl-CoA <=> (24E)-3alpha,7alpha,12alpha-Trihydroxy-5beta-cholest-24-enoyl-CoA + H2O (R04813, EC 4.2.1.107). Catalysed by (3R)-3-hydroxyacyl-CoA dehydrogenase / 3a,7a,12a-trihydroxy-5b-cholest-24-enoyl-CoA hydratase / enoyl-CoA hydratase 2: hsd17b4 (100558484).
(3) (24R,25R)-3alpha,7alpha,12alpha,24-Tetrahydroxy-5beta-cholestanoyl-CoA => 3alpha,7alpha,12alpha-Trihydroxy-5beta-24-oxocholestanoyl-CoA. (24R,25R)-3alpha,7alpha,12alpha,24-Tetrahydroxy-5beta-cholestanoyl-CoA + NAD+ <=> 3alpha,7alpha,12alpha-Trihydroxy-5beta-24-oxocholestanoyl-CoA + NADH + H+ (R04812, EC 1.1.1.-). Catalysed by (3R)-3-hydroxyacyl-CoA dehydrogenase / 3a,7a,12a-trihydroxy-5b-cholest-24-enoyl-CoA hydratase / enoyl-CoA hydratase 2: hsd17b4.
(4) 3alpha,7alpha,12alpha-Trihydroxy-5beta-24-oxocholestanoyl-CoA => Choloyl-CoA. Propanoyl-CoA + Choloyl-CoA <=> CoA + 3alpha,7alpha,12alpha-Trihydroxy-5beta-24-oxocholestanoyl-CoA (R03719, EC 2.3.1.176). Catalysed by sterol carrier protein 2: scp2 (100559527).
(5) New starting compound: (25S)-3alpha,7alpha-Dihydroxy-5beta-cholestanoyl-CoA => (24E)-3alpha,7alpha-Dihydroxy-5beta-cholest-24-enoyl-CoA. (25S)-3alpha,7alpha-Dihydroxy-5beta-cholestanoyl-CoA + Acceptor <=> (24E)-3alpha,7alpha-Dihydroxy-5beta-cholest-24-enoyl-CoA + Reduced acceptor (R08740, EC 1.17.99.3). Catalysed by 3alpha,7alpha,12alpha-trihydroxy-5beta-cholestanoyl-CoA 24-hydroxylase: acox2.
(6) (24E)-3alpha,7alpha-Dihydroxy-5beta-cholest-24-enoyl-CoA => (24R,25R)-3alpha,7alpha,24-Trihydroxy-5beta-cholestanoyl-CoA. (24E)-3alpha,7alpha-Dihydroxy-5beta-cholest-24-enoyl-CoA + H2O <=> (24R,25R)-3alpha,7alpha,24-Trihydroxy-5beta-cholestanoyl-CoA (R04809, EC 4.2.1.107). Catalysed by (3R)-3-hydroxyacyl-CoA dehydrogenase / 3a,7a,12a-trihydroxy-5b-cholest-24-enoyl-CoA hydratase / enoyl-CoA hydratase 2: hsd17b4.
(7) (24R,25R)-3alpha,7alpha,24-Trihydroxy-5beta-cholestanoyl-CoA => 3alpha,7alpha-Dihydroxy-5beta-24-oxocholestanoyl-CoA. (24R,25R)-3alpha,7alpha,24-Trihydroxy-5beta-cholestanoyl-CoA + NAD+ <=> 3alpha,7alpha-Dihydroxy-5beta-24-oxocholestanoyl-CoA + NADH + H+ (R04810, EC 1.1.1.-). Catalysed by (3R)-3-hydroxyacyl-CoA dehydrogenase / 3a,7a,12a-trihydroxy-5b-cholest-24-enoyl-CoA hydratase / enoyl-CoA hydratase 2: hsd17b4.
(8) 3alpha,7alpha-Dihydroxy-5beta-24-oxocholestanoyl-CoA => Chenodeoxycholoyl-CoA. Propanoyl-CoA + Chenodeoxycholoyl-CoA <=> CoA + 3alpha,7alpha-Dihydroxy-5beta-24-oxocholestanoyl-CoA (R04811, EC 2.3.1.176). Catalysed by sterol carrier protein 2: scp2.

## Bile acid biosynthesis, cholesterol => cholate/chenodeoxycholate (module M00104, partly present)
(1) Cholesterol => 7alpha-Hydroxycholesterol. Cholesterol + Oxygen + [Reduced NADPH---hemoprotein reductase] <=> 7alpha-Hydroxycholesterol + [Oxidized NADPH---hemoprotein reductase] + H2O (R01463, EC 1.14.14.23). Catalysed by cholesterol 7alpha-monooxygenase: 100562614.
(2) 7alpha-Hydroxycholesterol => 7alpha-Hydroxycholest-4-en-3-one. 7alpha-Hydroxycholesterol + NAD+ <=> 7alpha-Hydroxycholest-4-en-3-one + NADH + H+ (R04263, EC 1.1.1.181). Catalysed by cholest-5-ene-3beta,7alpha-diol 3beta-dehydrogenase: hsd3b7 (100555869).
(3) 7alpha-Hydroxycholest-4-en-3-one => 4-Cholesten-7alpha,12alpha-diol-3-one. 7alpha-Hydroxycholest-4-en-3-one + [Reduced NADPH---hemoprotein reductase] + Oxygen <=> 4-Cholesten-7alpha,12alpha-diol-3-one + [Oxidized NADPH---hemoprotein reductase] + H2O (R04826, EC 1.14.14.139). Catalysed by sterol 12-alpha-hydroxylase: 100551876, 100562756, 100562953, 100565509, 100565705, 100565905, 100566106, 100551676.
(4) 4-Cholesten-7alpha,12alpha-diol-3-one => 7alpha,12alpha-Dihydroxy-5beta-cholestan-3-one. 7alpha,12alpha-Dihydroxy-5beta-cholestan-3-one + NADP+ <=> 4-Cholesten-7alpha,12alpha-diol-3-one + NADPH + H+ (R04823, EC 1.3.1.3). Catalysed by 3-oxo-5-beta-steroid 4-dehydrogenase: akr1d1 (100555605).
(5) 7alpha,12alpha-Dihydroxy-5beta-cholestan-3-one => 3alpha,7alpha,12alpha-Trihydroxy-5beta-cholestane. Reaction R04824 or R04825. No gene is listed for this step.
(6) 3alpha,7alpha,12alpha-Trihydroxy-5beta-cholestane => 3alpha,7alpha,12alpha,26-Tetrahydroxy-5beta-cholestane. 3alpha,7alpha,12alpha-Trihydroxy-5beta-cholestane + Oxygen + 2 H+ + 2 Reduced adrenal ferredoxin <=> 3alpha,7alpha,12alpha,26-Tetrahydroxy-5beta-cholestane + H2O + 2 Oxidized adrenal ferredoxin (R04807, EC 1.14.15.15). Catalysed by cholestanetriol 26-monooxygenase: 100565025.
(7) 3alpha,7alpha,12alpha,26-Tetrahydroxy-5beta-cholestane <=> 3alpha,7alpha,12alpha-Trihydroxy-5beta-cholestan-26-al (R08759, EC 1.14.15.15). Catalysed by cholestanetriol 26-monooxygenase: 100565025.
(8) 3alpha,7alpha,12alpha-Trihydroxy-5beta-cholestan-26-al => 3alpha,7alpha,12alpha-Trihydroxy-5beta-cholestanoate. 3alpha,7alpha,12alpha-Trihydroxy-5beta-cholestan-26-al + Oxygen + 2 H+ + 2 Reduced adrenal ferredoxin <=> 3alpha,7alpha,12alpha-Trihydroxy-5beta-cholestanoate + H2O + 2 Oxidized adrenal ferredoxin (R08761, EC 1.14.15.15). Catalysed by cholestanetriol 26-monooxygenase: 100565025.
(9) 3alpha,7alpha,12alpha-Trihydroxy-5beta-cholestanoate => (25R)-3alpha,7alpha,12alpha-Trihydroxy-5beta-cholestan-26-oyl-CoA. Reaction R08733. No gene is listed for this step.
(10) (25R)-3alpha,7alpha,12alpha-Trihydroxy-5beta-cholestan-26-oyl-CoA => (25S)-3alpha,7alpha,12alpha-Trihydroxy-5beta-cholestan-26-oyl-CoA. Reaction R08734. No gene is listed for this step.
(11) (25S)-3alpha,7alpha,12alpha-Trihydroxy-5beta-cholestan-26-oyl-CoA => (24E)-3alpha,7alpha,12alpha-Trihydroxy-5beta-cholest-24-enoyl-CoA. Reaction R08735 (acox2), as in step 1 of module M00862.
(12) (24E)-3alpha,7alpha,12alpha-Trihydroxy-5beta-cholest-24-enoyl-CoA => (24R,25R)-3alpha,7alpha,12alpha,24-Tetrahydroxy-5beta-cholestanoyl-CoA. Reaction R04813 (hsd17b4), as in step 2 of module M00862.
(13) (24R,25R)-3alpha,7alpha,12alpha,24-Tetrahydroxy-5beta-cholestanoyl-CoA => 3alpha,7alpha,12alpha-Trihydroxy-5beta-24-oxocholestanoyl-CoA. Reaction R04812 (hsd17b4), as in step 3 of module M00862.
(14) 3alpha,7alpha,12alpha-Trihydroxy-5beta-24-oxocholestanoyl-CoA => Choloyl-CoA. Reaction R03719 (scp2), as in step 4 of module M00862.
(15) Choloyl-CoA => Cholic acid. Choloyl-CoA + H2O <=> Cholic acid + CoA (R07296, EC 3.1.2.27). Catalysed by bile acid-CoA:amino acid N-acyltransferase: baat (100566890); acyl-CoA thioesterase 8: acot8 (100554009).
(16) From the product of step 2: 7alpha-Hydroxycholest-4-en-3-one => 7alpha-Hydroxy-5beta-cholestan-3-one. 7alpha-Hydroxy-5beta-cholestan-3-one + NADP+ <=> 7alpha-Hydroxycholest-4-en-3-one + NADPH + H+ (R04817, EC 1.3.1.3). Catalysed by 3-oxo-5-beta-steroid 4-dehydrogenase: akr1d1.
(17) 7alpha-Hydroxy-5beta-cholestan-3-one => 3alpha,7alpha-Dihydroxy-5beta-cholestane. Reaction R04818 or R04819. No gene is listed for this step.
(18) 3alpha,7alpha-Dihydroxy-5beta-cholestane => 3alpha,7alpha,26-Trihydroxy-5beta-cholestane. 3alpha,7alpha-Dihydroxy-5beta-cholestane + Oxygen + 2 H+ + 2 Reduced adrenal ferredoxin <=> 3alpha,7alpha,26-Trihydroxy-5beta-cholestane + H2O + 2 Oxidized adrenal ferredoxin (R04806, EC 1.14.15.15). Catalysed by cholestanetriol 26-monooxygenase: 100565025.
(19) 3alpha,7alpha,26-Trihydroxy-5beta-cholestane <=> 3alpha,7alpha-Dihydroxy-5beta-cholestan-26-al (R08758, EC 1.14.15.15). Catalysed by cholestanetriol 26-monooxygenase: 100565025.
(20) 3alpha,7alpha-Dihydroxy-5beta-cholestan-26-al => 3alpha,7alpha-Dihydroxy-5beta-cholestanate. 3alpha,7alpha-Dihydroxy-5beta-cholestan-26-al + Oxygen + 2 H+ + 2 Reduced adrenal ferredoxin <=> 3alpha,7alpha-Dihydroxy-5beta-cholestanate + H2O + 2 Oxidized adrenal ferredoxin (R08760, EC 1.14.15.15). Catalysed by cholestanetriol 26-monooxygenase: 100565025.
(21) 3alpha,7alpha-Dihydroxy-5beta-cholestanate => (25R)-3alpha,7alpha-Dihydroxy-5beta-cholestanoyl-CoA. Reaction R08738. No gene is listed for this step.
(22) (25R)-3alpha,7alpha-Dihydroxy-5beta-cholestanoyl-CoA => (25S)-3alpha,7alpha-Dihydroxy-5beta-cholestanoyl-CoA. Reaction R08739. No gene is listed for this step.
(23) (25S)-3alpha,7alpha-Dihydroxy-5beta-cholestanoyl-CoA => (24E)-3alpha,7alpha-Dihydroxy-5beta-cholest-24-enoyl-CoA. Reaction R08740 (acox2), as in step 5 of module M00862.
(24) (24E)-3alpha,7alpha-Dihydroxy-5beta-cholest-24-enoyl-CoA => (24R,25R)-3alpha,7alpha,24-Trihydroxy-5beta-cholestanoyl-CoA. Reaction R04809 (hsd17b4), as in step 6 of module M00862.
(25) (24R,25R)-3alpha,7alpha,24-Trihydroxy-5beta-cholestanoyl-CoA => 3alpha,7alpha-Dihydroxy-5beta-24-oxocholestanoyl-CoA. Reaction R04810 (hsd17b4), as in step 7 of module M00862.
(26) 3alpha,7alpha-Dihydroxy-5beta-24-oxocholestanoyl-CoA => Chenodeoxycholoyl-CoA. Reaction R04811 (scp2), as in step 8 of module M00862.
(27) Chenodeoxycholoyl-CoA => Chenodeoxycholate. Chenodeoxycholate + CoA <=> Chenodeoxycholoyl-CoA + H2O (R03974, EC 3.1.2.27). Catalysed by bile acid-CoA:amino acid N-acyltransferase: baat; acyl-CoA thioesterase 8: acot8.

## Conjugated bile acid biosynthesis, cholate => taurocholate/glycocholate (module M00106, partly present)
(1) Cholic acid => Choloyl-CoA. Reaction R02794. No gene is listed for this step.
(2) Choloyl-CoA => Taurocholate. Choloyl-CoA + Taurine <=> CoA + Taurocholate (R03720, EC 2.3.1.65). Catalysed by bile acid-CoA:amino acid N-acyltransferase: baat.
(3) From the product of step 1: Choloyl-CoA => Glycocholate. Choloyl-CoA + Glycine <=> CoA + Glycocholate (R03718, EC 2.3.1.65). Catalysed by bile acid-CoA:amino acid N-acyltransferase: baat.

## Further reactions
  Cholesterol => Cerebrosterol. Cholesterol + [Reduced NADPH---hemoprotein reductase] + Oxygen <=> Cerebrosterol + [Oxidized NADPH---hemoprotein reductase] + H2O (R07207, EC 1.14.14.25). Catalysed by cholesterol 24-hydroxylase: 100552607, 100552409.
  Cerebrosterol => (24S)-Cholest-5-ene-3beta,7alpha,24-triol. Cerebrosterol + [Reduced NADPH---hemoprotein reductase] + Oxygen <=> (24S)-Cholest-5-ene-3beta,7alpha,24-triol + [Oxidized NADPH---hemoprotein reductase] + H2O (R07208, EC 1.14.14.26). Catalysed by 24-hydroxycholesterol 7alpha-hydroxylase: 100555389.
  (24S)-Cholest-5-ene-3beta,7alpha,24-triol => 7alpha,24-Dihydroxy-4-cholesten-3-one. (24S)-Cholest-5-ene-3beta,7alpha,24-triol + NAD+ <=> 7alpha,24-Dihydroxy-4-cholesten-3-one + NADH + H+ (R08721, EC 1.1.1.181). Catalysed by cholest-5-ene-3beta,7alpha-diol 3beta-dehydrogenase: hsd3b7.
  Cholesterol => 25-Hydroxycholesterol. Cholesterol + Reduced acceptor + Oxygen <=> 25-Hydroxycholesterol + Acceptor + H2O (R07218, EC 1.14.99.38). Catalysed by cholesterol 25-hydroxylase: ch25h (100554078), ch25h (100568259).
  25-Hydroxycholesterol => Cholest-5-ene-3beta,7alpha,25-triol. 25-Hydroxycholesterol + [Reduced NADPH---hemoprotein reductase] + Oxygen <=> Cholest-5-ene-3beta,7alpha,25-triol + [Oxidized NADPH---hemoprotein reductase] + H2O (R07209, EC 1.14.14.29). Catalysed by 25/26-hydroxycholesterol 7alpha-hydroxylase: 100564185.
  Cholest-5-ene-3beta,7alpha,25-triol => 7alpha,25-Dihydroxy-4-cholesten-3-one. Cholest-5-ene-3beta,7alpha,25-triol + NAD+ <=> 7alpha,25-Dihydroxy-4-cholesten-3-one + NADH + H+ (R08723, EC 1.1.1.181). Catalysed by cholest-5-ene-3beta,7alpha-diol 3beta-dehydrogenase: hsd3b7.
  Cholesterol => Cholest-5-ene-3beta,26-diol. Cholesterol + Oxygen + 2 H+ + 2 Reduced adrenal ferredoxin <=> Cholest-5-ene-3beta,26-diol + H2O + 2 Oxidized adrenal ferredoxin (R08505, EC 1.14.15.15). Catalysed by cholestanetriol 26-monooxygenase: 100565025.
  Cholest-5-ene-3beta,26-diol => 7alpha,27-Dihydroxycholesterol. Cholest-5-ene-3beta,26-diol + [Reduced NADPH---hemoprotein reductase] + Oxygen <=> 7alpha,27-Dihydroxycholesterol + [Oxidized NADPH---hemoprotein reductase] + H2O (R07372, EC 1.14.14.23, 1.14.14.29). Catalysed by cholesterol 7alpha-monooxygenase: 100562614; 25/26-hydroxycholesterol 7alpha-hydroxylase: 100564185.
  7alpha,27-Dihydroxycholesterol => 7alpha,26-Dihydroxy-4-cholesten-3-one. 7alpha,27-Dihydroxycholesterol + NAD+ <=> 7alpha,26-Dihydroxy-4-cholesten-3-one + NADH + H+ (R08724, EC 1.1.1.181). Catalysed by cholest-5-ene-3beta,7alpha-diol 3beta-dehydrogenase: hsd3b7.
  3beta-Hydroxy-5-cholestenoate => 3beta,7alpha-Dihydroxy-5-cholestenoate. 3beta-Hydroxy-5-cholestenoate + Oxygen + NADPH + H+ <=> 3beta,7alpha-Dihydroxy-5-cholestenoate + NADP+ + H2O (R08727, EC 1.14.14.29). Catalysed by 25/26-hydroxycholesterol 7alpha-hydroxylase: 100564185.
  3beta,7alpha-Dihydroxy-5-cholestenoate => 7alpha-Hydroxy-3-oxo-4-cholestenoate. 3beta,7alpha-Dihydroxy-5-cholestenoate + NAD+ <=> 7alpha-Hydroxy-3-oxo-4-cholestenoate + NADH + H+ (R08728, EC 1.1.1.181). Catalysed by cholest-5-ene-3beta,7alpha-diol 3beta-dehydrogenase: hsd3b7.
  3alpha,7alpha-Dihydroxy-5beta-cholestane => 3alpha,7alpha,12alpha-Trihydroxy-5beta-cholestane. 3alpha,7alpha-Dihydroxy-5beta-cholestane + [Reduced NADPH---hemoprotein reductase] + Oxygen <=> 3alpha,7alpha,12alpha-Trihydroxy-5beta-cholestane + [Oxidized NADPH---hemoprotein reductase] + H2O (R07204, EC 1.14.14.139). Catalysed by sterol 12-alpha-hydroxylase: 100551876, 100562756, 100562953, 100565509, 100565705, 100565905, 100566106, 100551676.
  Glycine + Chenodeoxycholoyl-CoA => Glycochenodeoxycholate. Chenodeoxycholoyl-CoA + Glycine <=> Glycochenodeoxycholate + CoA (R08744, EC 2.3.1.65). Catalysed by bile acid-CoA:amino acid N-acyltransferase: baat.
  Taurine + Chenodeoxycholoyl-CoA => Taurochenodeoxycholate. Chenodeoxycholoyl-CoA + Taurine <=> Taurochenodeoxycholate + CoA (R08745, EC 2.3.1.65). Catalysed by bile acid-CoA:amino acid N-acyltransferase: baat.

## Compounds on the reference map, across all species
Glycine; Cholesterol; Taurine; Cholic acid; 3alpha,7alpha,12alpha-Trihydroxy-5beta-cholestan-26-al; Choloyl-CoA; Glycocholate; Chenodeoxycholate; 7alpha-Hydroxycholesterol; 3alpha,7alpha-Dihydroxy-5beta-cholestanate; 3alpha,7alpha,12alpha-Trihydroxy-5beta-cholestanoate; Taurocholate; Chenodeoxycholoyl-CoA; 3alpha,7alpha,26-Trihydroxy-5beta-cholestane; 3alpha,7alpha-Dihydroxy-5beta-cholestan-26-al; 3alpha,7alpha,12alpha,26-Tetrahydroxy-5beta-cholestane; (24E)-3alpha,7alpha-Dihydroxy-5beta-cholest-24-enoyl-CoA; (24R,25R)-3alpha,7alpha,24-Trihydroxy-5beta-cholestanoyl-CoA; 3alpha,7alpha-Dihydroxy-5beta-24-oxocholestanoyl-CoA; 7alpha-Hydroxy-5beta-cholestan-3-one; 3alpha,7alpha-Dihydroxy-5beta-cholestane; 7alpha,12alpha-Dihydroxy-5beta-cholestan-3-one; 3alpha,7alpha,12alpha-Trihydroxy-5beta-cholestane; 7alpha-Hydroxycholest-4-en-3-one; (24E)-3alpha,7alpha,12alpha-Trihydroxy-5beta-cholest-24-enoyl-CoA; Taurochenodeoxycholate; Glycochenodeoxycholate; 3alpha,7alpha,12alpha-Trihydroxy-5beta-24-oxocholestanoyl-CoA; 5beta-Cyprinolsulfate; 7alpha,27-Dihydroxycholesterol; Cerebrosterol; (24S)-Cholest-5-ene-3beta,7alpha,24-triol; 25-Hydroxycholesterol; Cholest-5-ene-3beta,7alpha,25-triol; Cholest-5-ene-3beta,26-diol; (25R)-3alpha,7alpha,12alpha-Trihydroxy-5beta-cholestan-26-oyl-CoA; (24R,25R)-3alpha,7alpha,12alpha,24-Tetrahydroxy-5beta-cholestanoyl-CoA; 7alpha,24-Dihydroxy-4-cholesten-3-one; 7alpha,25-Dihydroxy-4-cholesten-3-one; 3beta-Hydroxy-5-cholestenoate; 3beta,7alpha-Dihydroxy-5-cholestenoate; 7alpha,26-Dihydroxy-4-cholesten-3-one; 7alpha-Hydroxy-3-oxo-4-cholestenoate; 4-Cholesten-7alpha,12alpha-diol-3-one; (25S)-3alpha,7alpha,12alpha-Trihydroxy-5beta-cholestan-26-oyl-CoA; (25R)-3alpha,7alpha-Dihydroxy-5beta-cholestanoyl-CoA; (25S)-3alpha,7alpha-Dihydroxy-5beta-cholestanoyl-CoA

## Modules complete in this genome
  beta-Oxidation, peroxisome, tri/dihydroxycholestanoyl-CoA => choloyl/chenodeoxycholoyl-CoA (M00862)

## Related pathways
  Steroid biosynthesis
